A KEGG organism pathway
Organism: Acinetobacter radioresistens (Prokaryotes > Bacteria > other Gammaproteobacteria > Acinetobacter)
The steps and any description are KEGG's general ones. This genome's genes are matched to them by orthology.
Only part of this genome's gene assignments is listed here.

Reactions:
  UDP-N-acetyl-alpha-D-glucosamine => UDP-N-acetyl-3-(1-carboxyvinyl)-D-glucosamine. Phosphoenolpyruvate + UDP-N-acetyl-alpha-D-glucosamine <=> UDP-N-acetyl-3-(1-carboxyvinyl)-D-glucosamine + Orthophosphate (R00660, EC 2.5.1.7). Catalysed by UDP-N-acetylglucosamine 1-carboxyvinyltransferase: murA (DOM24_12080).
  UDP-N-acetyl-3-(1-carboxyvinyl)-D-glucosamine => UDP-N-acetylmuramate. UDP-N-acetylmuramate + NAD+ <=> UDP-N-acetyl-3-(1-carboxyvinyl)-D-glucosamine + NADH + H+ (R03191, EC 1.3.1.98). Catalysed by UDP-N-acetylmuramate dehydrogenase: DOM24_07760.
  UDP-N-acetylmuramate => UDP-N-acetylmuramoyl-L-alanine. ATP + UDP-N-acetylmuramate + L-Alanine <=> ADP + Orthophosphate + UDP-N-acetylmuramoyl-L-alanine (R03193, EC 6.3.2.8). Catalysed by UDP-N-acetylmuramate--alanine ligase: DOM24_13755.
  UDP-N-acetylmuramoyl-L-alanine => UDP-N-acetylmuramoyl-L-alanyl-D-glutamate. ATP + UDP-N-acetylmuramoyl-L-alanine + D-Glutamate <=> ADP + Orthophosphate + UDP-N-acetylmuramoyl-L-alanyl-D-glutamate (R02783, EC 6.3.2.9). Catalysed by UDP-N-acetylmuramoylalanine--D-glutamate ligase: DOM24_00830.
  UDP-N-acetylmuramoyl-L-alanyl-gamma-D-glutamyl-L-lysine + D-Alanyl-D-alanine => UDPMurNAc(oyl-L-Ala-D-gamma-Glu-L-Lys-D-Ala-D-Ala). ATP + UDP-N-acetylmuramoyl-L-alanyl-gamma-D-glutamyl-L-lysine + D-Alanyl-D-alanine <=> ADP + Orthophosphate + UDPMurNAc(oyl-L-Ala-D-gamma-Glu-L-Lys-D-Ala-D-Ala) (R04573, EC 6.3.2.10). Catalysed by UDP-N-acetylmuramoyl-tripeptide--D-alanyl-D-alanine ligase: DOM24_13265.
  UDPMurNAc(oyl-L-Ala-D-gamma-Glu-L-Lys-D-Ala-D-Ala) + di-trans,poly-cis-Undecaprenyl phosphate => MurAc(oyl-L-Ala-D-gamma-Glu-L-Lys-D-Ala-D-Ala)-diphospho-undecaprenol. UDPMurNAc(oyl-L-Ala-D-gamma-Glu-L-Lys-D-Ala-D-Ala) + di-trans,poly-cis-Undecaprenyl phosphate <=> UMP + MurAc(oyl-L-Ala-D-gamma-Glu-L-Lys-D-Ala-D-Ala)-diphospho-undecaprenol (R05629, EC 2.7.8.13). Catalysed by phospho-N-acetylmuramoyl-pentapeptide-transferase: DOM24_13260.
  MurAc(oyl-L-Ala-D-gamma-Glu-L-Lys-D-Ala-D-Ala)-diphospho-undecaprenol => Undecaprenyl-diphospho-N-acetylmuramoyl-(N-acetylglucosamine)-L-alanyl-gamma-D-glutamyl-L-lysyl-D-alanyl-D-alanine. MurAc(oyl-L-Ala-D-gamma-Glu-L-Lys-D-Ala-D-Ala)-diphospho-undecaprenol + UDP-N-acetyl-alpha-D-glucosamine <=> Undecaprenyl-diphospho-N-acetylmuramoyl-(N-acetylglucosamine)-L-alanyl-gamma-D-glutamyl-L-lysyl-D-alanyl-D-alanine + UDP (R05662, EC 2.4.1.227). Catalysed by UDP-N-acetylglucosamine--N-acetylmuramyl-(pentapeptide) pyrophosphoryl-undecaprenol N-acetylglucosamine transferase: murG (DOM24_13760).
  UDP-N-acetylmuramoyl-L-alanyl-D-glutamate => UDP-N-acetylmuramoyl-L-alanyl-gamma-D-glutamyl-meso-2,6-diaminopimelate. ATP + UDP-N-acetylmuramoyl-L-alanyl-D-glutamate + meso-2,6-Diaminoheptanedioate <=> ADP + Orthophosphate + UDP-N-acetylmuramoyl-L-alanyl-gamma-D-glutamyl-meso-2,6-diaminopimelate (R02788, EC 6.3.2.13). Catalysed by UDP-N-acetylmuramoyl-L-alanyl-D-glutamate--2,6-diaminopimelate ligase: DOM24_13270.
  UDP-N-acetylmuramoyl-L-alanyl-gamma-D-glutamyl-meso-2,6-diaminopimelate + D-Alanyl-D-alanine => UDP-N-acetylmuramoyl-L-alanyl-D-glutamyl-6-carboxy-L-lysyl-D-alanyl-D-alanine. ATP + UDP-N-acetylmuramoyl-L-alanyl-gamma-D-glutamyl-meso-2,6-diaminopimelate + D-Alanyl-D-alanine <=> ADP + Orthophosphate + UDP-N-acetylmuramoyl-L-alanyl-D-glutamyl-6-carboxy-L-lysyl-D-alanyl-D-alanine (R04617, EC 6.3.2.10). Catalysed by UDP-N-acetylmuramoyl-tripeptide--D-alanyl-D-alanine ligase: DOM24_13265.
  UDP-N-acetylmuramoyl-L-alanyl-D-glutamyl-6-carboxy-L-lysyl-D-alanyl-D-alanine + di-trans,poly-cis-Undecaprenyl phosphate => Undecaprenyl-diphospho-N-acetylmuramoyl-L-alanyl-D-glutamyl-meso-2,6-diaminopimeloyl-D-alanyl-D-alanine. UDP-N-acetylmuramoyl-L-alanyl-D-glutamyl-6-carboxy-L-lysyl-D-alanyl-D-alanine + di-trans,poly-cis-Undecaprenyl phosphate <=> UMP + Undecaprenyl-diphospho-N-acetylmuramoyl-L-alanyl-D-glutamyl-meso-2,6-diaminopimeloyl-D-alanyl-D-alanine (R05630, EC 2.7.8.13). Catalysed by phospho-N-acetylmuramoyl-pentapeptide-transferase: DOM24_13260.
  Undecaprenyl-diphospho-N-acetylmuramoyl-L-alanyl-D-glutamyl-meso-2,6-diaminopimeloyl-D-alanyl-D-alanine => Undecaprenyl-diphospho-N-acetylmuramoyl-(N-acetylglucosamine)-L-alanyl-D-glutamyl-meso-2,6-diaminopimeloyl-D-alanyl-D-alanine. Undecaprenyl-diphospho-N-acetylmuramoyl-L-alanyl-D-glutamyl-meso-2,6-diaminopimeloyl-D-alanyl-D-alanine + UDP-N-acetyl-alpha-D-glucosamine <=> Undecaprenyl-diphospho-N-acetylmuramoyl-(N-acetylglucosamine)-L-alanyl-D-glutamyl-meso-2,6-diaminopimeloyl-D-alanyl-D-alanine + UDP (R05032, EC 2.4.1.227). Catalysed by UDP-N-acetylglucosamine--N-acetylmuramyl-(pentapeptide) pyrophosphoryl-undecaprenol N-acetylglucosamine transferase: murG.
  UDP-N-acetyl-3-(1-carboxyvinyl)-D-glucosamine => UDP-N-acetylmuramate. UDP-N-acetylmuramate + NADP+ <=> UDP-N-acetyl-3-(1-carboxyvinyl)-D-glucosamine + NADPH + H+ (R03192, EC 1.3.1.98). Catalysed by UDP-N-acetylmuramate dehydrogenase: DOM24_07760.
  D-Alanine <=> D-Alanyl-D-alanine. ATP + 2 D-Alanine <=> ADP + Orthophosphate + D-Alanyl-D-alanine (R01150, EC 6.3.2.4). Catalysed by D-alanine-D-alanine ligase: DOM24_13750.
  trans,trans-Farnesyl diphosphate => di-trans,poly-cis-Undecaprenyl diphosphate. trans,trans-Farnesyl diphosphate + 8 Isopentenyl diphosphate <=> di-trans,poly-cis-Undecaprenyl diphosphate + 8 Diphosphate (R06447, EC 2.5.1.31). Catalysed by undecaprenyl diphosphate synthase: uppS (DOM24_05680).
  di-trans,poly-cis-Undecaprenyl diphosphate => di-trans,poly-cis-Undecaprenyl phosphate. di-trans,poly-cis-Undecaprenyl diphosphate + H2O <=> di-trans,poly-cis-Undecaprenyl phosphate + Orthophosphate (R05627, EC 3.6.1.27). Catalysed by undecaprenyl-diphosphatase: DOM24_12005; undecaprenyl-diphosphatase: DOM24_02080, DOM24_05940.

Other genes on the map:
  DOM24_13275: penicillin-binding protein 2 [K03587; EC 3.4.16.4]
  ftsW (DOM24_00835): putative lipid II flippase FtsW [K03588; EC 2.4.99.28]
  mtgA (DOM24_10235): monofunctional biosynthetic peptidoglycan transglycosylase [K03814; EC 2.4.99.28]
  mrcB (DOM24_08905): penicillin-binding protein 1B [K05365; EC 2.4.99.28, 3.4.16.4]
  DOM24_13250: penicillin-binding protein [K05366; EC 2.4.99.28, 3.4.16.4]
  mrdA (DOM24_10110): penicillin-binding protein 2 [K05515; EC 3.4.16.4]
  DOM24_09100: rod shape-determining protein RodA [K05837; EC 2.4.99.28]
  DOM24_04220: D-alanyl-D-alanine carboxypeptidase [K07258; EC 3.4.16.4]
  DOM24_04440: serine-type D-Ala-D-Ala carboxypeptidase [K07258; EC 3.4.16.4]

The pathway described above: Peptidoglycan biosynthesis - Acinetobacter radioresistens
KEGG pathway arj00550
Class: Metabolism > Glycan biosynthesis and metabolism

Peptidoglycan is a macromolecule made of long aminosugar strands cross-linked by short peptides. It forms the cell wall in bacteria surrounding the cytoplasmic membrane. The glycan strands are typically comprised of repeating N-acetylglucosamine (GlcNAc) and N-acetylmuramic acid (MurNAc) disaccharides. Each MurNAc is linked to a peptide of three to five amino acid residues. Disaccharide subunits are first assembled on the cytoplasmic side of the bacterial membrane on a polyisoprenoid anchor (lipid I and II). Polymerization of disaccharide subunits by transglycosylases and cross-linking of glycan strands by transpeptidases occur on the other side of the membrane. Bacterial cell wall biosynthesis inhibitors form a major class of antibiotics.
